Gut microbiome atlas model msp_1842: Thiamine metabolism
Organism: unclassified Bacteroides (metagenomic species pangenome msp_1842)
7 reactions.
The model file names no subsystems; reactions are grouped by the subsystem or pathway that their identifiers have in BiGG, VMH, KEGG or MetaCyc, so a group may be only a fragment of its pathway.

1. ATP:4-amino-5-hydroxymethyl-2-methylpyrimidine 5-phosphotransferase, EC 2.7.1.49
   ATP + Toxopyrimidine -> ADP + 4-Amino-5-phosphomethyl-2-methylpyrimidine  (cytosol)

2. ATP:4-amino-2-methyl-5-phosphomethylpyrimidine phosphotransferase, EC 2.7.4.7
   ATP + 4-Amino-5-phosphomethyl-2-methylpyrimidine <-> ADP + 4-Amino-2-methyl-5-diphosphomethylpyrimidine  (cytosol)

3. 2-Methyl-4-amino-5-hydroxymethylpyrimidine-diphosphate:4-methyl-5-, EC 2.5.1.3
   H+ + 4-Methyl-5--2-phosphoethyl-thiazole + 4-Amino-2-methyl-5-diphosphomethylpyrimidine <-> PPi + Thiamine phosphate  (cytosol)

4. ATP:thiamin-phosphate phosphotransferase, EC 2.7.4.16
   ATP + Thiamine phosphate <-> ADP + TPP  (cytosol)

5. Thiamin diphosphate phosphohydrolase, EC 3.6.1.15
   H2O + TPP -> Phosphate + H+ + Thiamine phosphate  (cytosol)

6. thiamin phosphatase, extracellular, EC 3.1.3.-, 3.1.3.2
   H2O + Thiamine phosphate -> Phosphate + H+ + Thiamin  (cytosol)

7. 1-Deoxy-D-xylulose-5-phosphate pyruvate-lyase (carboxylating), EC 2.2.1.7
   Pyruvate + H+ + Glyceraldehyde3-phosphate -> CO2 + 1-deoxy-D-xylulose5-phosphate  (cytosol)